Tetrahydrofolate interconversion in Wickerhamiella sorbophila

Class: One-carbon metabolism. Proteins placed by automatic annotation (unreviewed entries).

Member: glycine hydroxymethyltransferase (EC 2.1.2.1). Genes: B9G98_00231 (A0A2T0FCA2), B9G98_00783 (A0A2T0FDT3), B9G98_01201 (A0A2T0FF10)
  (6R)-5,10-methylene-5,6,7,8-tetrahydrofolate + glycine + H2O = (6S)-5,6,7,8-tetrahydrofolate + L-serine [RHEA:15481]
Member: methenyltetrahydrofolate cyclohydrolase (EC 3.5.4.9); methylenetetrahydrofolate dehydrogenase (NADP(+)) (EC 1.5.1.5); formate--tetrahydrofolate ligase (EC 6.3.4.3). Genes: B9G98_00119 (A0A2T0FC32), B9G98_01094 (A0A2T0FER9)
  (6R)-5,10-methenyltetrahydrofolate + H2O = (6R)-10-formyltetrahydrofolate + H(+) [RHEA:23700]
  (6R)-5,10-methylene-5,6,7,8-tetrahydrofolate + NADP(+) = (6R)-5,10-methenyltetrahydrofolate + NADPH [RHEA:22812]
  (6S)-5,6,7,8-tetrahydrofolate + formate + ATP = (6R)-10-formyltetrahydrofolate + ADP + phosphate [RHEA:20221]
Other members. Genes: B9G98_00484 (A0A2T0FCZ1), B9G98_01756 (A0A2T0FGM1)
